2015348.3 (emmamglass/ProbioticsAndWomensHealth): Ether lipid metabolism
Organism: Burkholderia aenigmatica
4 reactions and 18 genes.
The model file names no subsystems; reactions are grouped by the subsystem or pathway that their identifiers have in BiGG, VMH, KEGG or MetaCyc, so a group may be only a fragment of its pathway.
Identifiers like bcon:NL30_09280 are KEGG genes, often of other species, which seem to stand in for this genome's matching genes.

1. R07385 (rxn33140_c), EC 3.1.4.4
   Plasmenylethanolamine + H2O <-> Aminoethanol + 2-Acyl-1-(1-alkenyl)-sn-glycero-3-phosphate + H+  (cytosol)
   Genes: bcon:NL30_09280 or geo:Geob_0582 or dao:Desac_1349 or kcr:Kcr_0268 or fsi:Flexsi_0525

2. Plasmenylethanolamine ethanolamine phosphohydrolase (rxn31520_c), EC 3.1.4.3
   H2O + Plasmenylethanolamine <-> 1-Alkenyl-2-acylglycerol + H+ + Phosphoethanolamine  (cytosol)
   Genes: jab:VN23_13595 or bcon:NL30_28905 or ntp:CRH09_18810 or bur:Bcep18194_B1454 or care:LT85_2603 or bcep:APZ15_22645 or bur:Bcep18194_C7529 or bur:Bcep18194_A4278 or bur:Bcep18194_B1674 or bur:Bcep18194_B0123 or bur:Bcep18194_A6306 or bcon:NL30_23915

3. Plasmanylcholine 2-acylhydrolase (rxn07264_c), EC 3.1.1.4
   1-Radyl-2-acyl-sn-glycero-3-phosphocholine + H2O <-> 1-Alkyl-sn-glycero-3-phosphocholine + Carboxylic acid + H+  (cytosol)
   Genes: kak:Kalk_16465

4. Plasmenylethanolamine 2-acylhydrolase (rxn07256_c), EC 3.1.1.4
   H2O + Plasmenylethanolamine <-> 1-Alkenylglycerophosphoethanolamine + Carboxylic acid + H+  (cytosol)
   Genes: kak:Kalk_16465

Genes: bcon:NL30_09280, geo:Geob_0582, dao:Desac_1349, kcr:Kcr_0268, fsi:Flexsi_0525, jab:VN23_13595, bcon:NL30_28905, ntp:CRH09_18810, bur:Bcep18194_B1454, care:LT85_2603, bcep:APZ15_22645, bur:Bcep18194_C7529, bur:Bcep18194_A4278, bur:Bcep18194_B1674, bur:Bcep18194_B0123, bur:Bcep18194_A6306, bcon:NL30_23915, kak:Kalk_16465